Organism: Myotis davidii. Proteins placed by automatic annotation (unreviewed entries).

Other members. Genes: MDA_GLEAN10003934 (L5LEW6), MDA_GLEAN10016817 (L5LKK2), MDA_GLEAN10022764 (L5LT92), MDA_GLEAN10017604 (L5M1N3), MDA_GLEAN10021619 (L5M793), MDA_GLEAN10017744 (L5MAQ8), MDA_GLEAN10012112 (L5MB95), MDA_GLEAN10011682 (L5MI49), MDA_GLEAN10006603 (L5ML52)

Pathway: glycosylphosphatidylinositol-anchor biosynthesis (glycolipid biosynthesis) in Myotis davidii.
